Organism: Homo sapiens

Predicted complexes listed under this subunit:
SHC4, SHC3, [this subunit] [hu.MAP3]

Subunit: NUAK2